Organism: Phytophthora infestans T30-4. Proteins placed by automatic annotation (unreviewed entries).

Sub-pathway: chorismate from D-erythrose 4-phosphate and phosphoenolpyruvate
Step 1 of 7: 3-deoxy-7-phosphoheptulonate synthase (EC 2.5.1.54). Genes: PITG_06518 (D0N514)
  D-erythrose 4-phosphate + phosphoenolpyruvate + H2O = 7-phospho-2-dehydro-3-deoxy-D-arabino-heptonate + phosphate [RHEA:14717]
Step 6 of 7: 3-phosphoshikimate 1-carboxyvinyltransferase (EC 2.5.1.19); 3-dehydroquinate synthase (EC 4.2.3.4); 3-dehydroquinate dehydratase (EC 4.2.1.10); shikimate dehydrogenase (NADP(+)) (EC 1.1.1.25); shikimate kinase (EC 2.7.1.71). Genes: PITG_17925 (D0NXA2)
  3-phosphoshikimate + phosphoenolpyruvate = 5-O-(1-carboxyvinyl)-3-phosphoshikimate + phosphate [RHEA:21256]
  7-phospho-2-dehydro-3-deoxy-D-arabino-heptonate = 3-dehydroquinate + phosphate [RHEA:21968]
  3-dehydroquinate = 3-dehydroshikimate + H2O [RHEA:21096]
  shikimate + NADP(+) = 3-dehydroshikimate + NADPH + H(+) [RHEA:17737]
  shikimate + ATP = 3-phosphoshikimate + ADP + H(+) [RHEA:13121]
Step 7 of 7: chorismate synthase (EC 4.2.3.5). Genes: PITG_01769 (D0MU16)
  5-O-(1-carboxyvinyl)-3-phosphoshikimate = chorismate + phosphate [RHEA:21020]

Pathway: chorismate biosynthesis (metabolic intermediate biosynthesis) in Phytophthora infestans T30-4.
